Prephenate biosynthesis in Leptolyngbya boryana NIES-2135

Class: Metabolic intermediate biosynthesis. Proteins placed by automatic annotation (unreviewed entries).

Sub-pathway: prephenate from chorismate
Step 1 of 1: chorismate mutase (EC 5.4.99.5). Genes: NIES2135_33560 (A0A1Z4JIC9)
  chorismate = prephenate [RHEA:13897]
